Isopentenyl diphosphate biosynthesis via DXP pathway in Methylotenera mobilis JLW8

Class: Isoprenoid biosynthesis. Proteins placed by automatic annotation (unreviewed entries).

Sub-pathway: isopentenyl diphosphate from 1-deoxy-D-xylulose 5-phosphate
Step 1 of 6: 1-deoxy-D-xylulose-5-phosphate reductoisomerase (EC 1.1.1.267). Genes: dxr (Mmol_1162, C6WVW9)
  2-C-methyl-D-erythritol 4-phosphate + NADP(+) = 1-deoxy-D-xylulose 5-phosphate + NADPH + H(+) [RHEA:13717]
Step 2 of 6: 2-C-methyl-D-erythritol 4-phosphate cytidylyltransferase (EC 2.7.7.60). Genes: ispD (Mmol_1447, C6WWQ4)
  2-C-methyl-D-erythritol 4-phosphate + CTP + H(+) = 4-CDP-2-C-methyl-D-erythritol + diphosphate [RHEA:13429]
Step 3 of 6: 4-(cytidine 5'-diphospho)-2-C-methyl-D-erythritol kinase (EC 2.7.1.148). Genes: ispE (Mmol_1829, C6WXT4)
  4-CDP-2-C-methyl-D-erythritol + ATP = 4-CDP-2-C-methyl-D-erythritol 2-phosphate + ADP + H(+) [RHEA:18437]
Step 4 of 6: 2-C-methyl-D-erythritol 2,4-cyclodiphosphate synthase (EC 4.6.1.12). Genes: ispF (Mmol_1446, C6WWQ3)
  4-CDP-2-C-methyl-D-erythritol 2-phosphate = 2-C-methyl-D-erythritol 2,4-cyclic diphosphate + CMP [RHEA:23864]
Step 5 of 6: (E)-4-hydroxy-3-methylbut-2-enyl-diphosphate synthase (flavodoxin) (EC 1.17.7.3). Genes: ispG (Mmol_0867, C6WV27)
  (2E)-4-hydroxy-3-methylbut-2-enyl diphosphate + oxidized [flavodoxin] + H2O + 2 H(+) = 2-C-methyl-D-erythritol 2,4-cyclic diphosphate + reduced [flavodoxin] [RHEA:43604]
Step 6 of 6: 4-hydroxy-3-methylbut-2-enyl diphosphate reductase (EC 1.17.7.4). Genes: ispH (Mmol_2279, C6WTP0)
  dimethylallyl diphosphate + 2 oxidized [2Fe-2S]-[ferredoxin] + H2O = (2E)-4-hydroxy-3-methylbut-2-enyl diphosphate + 2 reduced [2Fe-2S]-[ferredoxin] + 2 H(+) [RHEA:24825]
  isopentenyl diphosphate + 2 oxidized [2Fe-2S]-[ferredoxin] + H2O = (2E)-4-hydroxy-3-methylbut-2-enyl diphosphate + 2 reduced [2Fe-2S]-[ferredoxin] + 2 H(+) [RHEA:24488]
